Anaplerotic Reactions in Blastochloris viridis ATCC 19567
Subsystem of EMBL GEMs Blastochloris viridis ATCC 19567, a genome-scale metabolic model of Blastochloris viridis ATCC 19567. It holds 5 reactions and 6 genes.
The model file names no subsystems; reactions are grouped by the subsystem or pathway that their identifiers have in BiGG, VMH, KEGG or MetaCyc, so a group may be only a fragment of its pathway.

1. Malate synthase, EC 2.3.3.9
   Acetyl-CoA + Glyoxylate + H2O → CoA + H+ + L-Malate  (cytosol)
   Genes: WP_082416635.1

2. Malic enzyme (NADP), EC 1.1.1.40
   L-Malate + NADP+ → CO2 + NADPH + Pyruvate  (cytosol)
   Genes: WP_055038165.1

3. Inorganic diphosphatase, EC 3.6.1.1
   H2O + Diphosphate → H+ + 2 Phosphate  (cytosol)
   Genes: WP_055036278.1 or WP_055037143.1 or WP_055038981.1

4. Inorganic triphosphatase, EC 3.6.1.25
   H2O + Inorganic triphosphate → H+ + Phosphate + Diphosphate  (cytosol)
   Genes: WP_055036278.1 or WP_055037143.1

5. Phosphoenolpyruvate carboxykinase, EC 4.1.1.49
   ATP + Oxaloacetate → ADP + CO2 + Phosphoenolpyruvate  (cytosol)
   Genes: WP_055038353.1

Genes: WP_082416635.1, WP_055038165.1, WP_055036278.1, WP_055037143.1, WP_055038981.1, WP_055038353.1